# Protein homeostasis > ubiquitin-proteasome system > 26S proteasome > 20S core particle > beta-type components > component beta type-7

Organism: Arabidopsis thaliana
Source: MapMan bin assignment (MapMan store resource 532)

Genes assigned to this bin (1):
- PBG1 (20S proteasome beta subunit G1)

Identifier: 19.2.5.1.2.7
Parent bin: Protein homeostasis > ubiquitin-proteasome system > 26S proteasome > 20S core particle > beta-type components
